beta-Alanine metabolism - Diprion similis
KEGG pathway dsm00410
Organism: Diprion similis (Eukaryotes > Animals > Insects > Hymenoptera)
Projected from a reference pathway through KEGG orthologs, so not all of it need apply to this organism.
Class: Metabolism > Metabolism of other amino acids

[Pyrimidine degradation, uracil => beta-alanine, thymine => 3-aminoisobutanoate (module M00046, complete in this genome)]
Step 1: Uracil <=> 5,6-Dihydrouracil. 5,6-Dihydrouracil + NADP+ <=> Uracil + NADPH + H+ (R00978, EC 1.3.1.2). Catalysed by dihydropyrimidine dehydrogenase (NADP+): su(r) (124410633).
Step 2: 5,6-Dihydrouracil <=> 3-Ureidopropionate. 5,6-Dihydrouracil + H2O <=> 3-Ureidopropionate (R02269, EC 3.5.2.2). Catalysed by dihydropyrimidinase: CRMP (124411763).
Step 3: 3-Ureidopropionate <=> beta-Alanine. 3-Ureidopropionate + H2O <=> beta-Alanine + CO2 + Ammonia (R00905, EC 3.5.1.6). Catalysed by beta-ureidopropionase: pyd3 (124409780).
Step 4: New starting compound: Thymine => (R)-5,6-Dihydrothymine. (R)-5,6-Dihydrothymine + NADP+ <=> Thymine + NADPH + H+ (R01415, EC 1.3.1.2). Catalysed by dihydropyrimidine dehydrogenase (NADP+): su(r).
Step 5: (R)-5,6-Dihydrothymine => (R)-3-Ureidoisobutyrate. (R)-5,6-Dihydrothymine + H2O <=> (R)-3-Ureidoisobutyrate (R03055, EC 3.5.2.2). Catalysed by dihydropyrimidinase: CRMP.
Step 6: (R)-3-Ureidoisobutyrate => (R)-3-Amino-2-methylpropanoate. (R)-3-Ureidoisobutyrate + H2O <=> (R)-3-Amino-2-methylpropanoate + CO2 + Ammonia (R04666, EC 3.5.1.6). Catalysed by beta-ureidopropionase: pyd3.

[Malonate semialdehyde pathway, propanoyl-CoA => acetyl-CoA (module M00013, partly present)]
Step 1: Propanoyl-CoA <=> Propenoyl-CoA. Electron-transferring flavoprotein + Propanoyl-CoA <=> Reduced electron-transferring flavoprotein + Propenoyl-CoA (R04432, EC 1.3.8.1). Catalysed by butyryl-CoA dehydrogenase: Arc42 (124406639). Alternatively: Propanoyl-CoA + Oxygen <=> Propenoyl-CoA + Hydrogen peroxide (R12356, EC 1.3.3.6). Catalysed by acyl-CoA oxidase: ACOX1 (124409090), Acox3 (124410552).
Step 2: Propenoyl-CoA <=> 3-Hydroxypropionyl-CoA. 3-Hydroxypropionyl-CoA <=> Propenoyl-CoA + H2O (R03045, EC 4.2.1.17). Catalysed by enoyl-CoA hydratase / long-chain 3-hydroxyacyl-CoA dehydrogenase: Mtpalpha (124411013).
Step 3: 3-Hydroxypropionyl-CoA <=> 3-Hydroxypropanoate. 3-Hydroxypropanoate + CoA <=> 3-Hydroxypropionyl-CoA + H2O (R03158, EC 3.1.2.4). Catalysed by 3-hydroxyisobutyryl-CoA hydrolase: Hibch (124407301).
Step 4: 3-Hydroxypropanoate <=> 3-Oxopropanoate. 3-Hydroxypropanoate + NAD+ <=> 3-Oxopropanoate + NADH + H+ (R01608, EC 1.1.1.59). Catalysed by 3-hydroxyisobutyrate/3-hydroxypropionate dehydrogenase: 124405163.
Step 5: 3-Oxopropanoate => Acetyl-CoA. 3-Oxopropanoate + CoA + NAD+ <=> Acetyl-CoA + CO2 + NADH + H+ (R00705, EC 1.2.1.18, 1.2.1.27). Catalysed by malonate-semialdehyde dehydrogenase (acetylating) / methylmalonate-semialdehyde dehydrogenase: 124413444. Alternatively: 3-Oxopropanoate + CoA + NADP+ <=> Acetyl-CoA + CO2 + NADPH + H+ (R00706, EC 1.2.1.18). Catalysed by malonate-semialdehyde dehydrogenase (acetylating) / methylmalonate-semialdehyde dehydrogenase: 124413444.

[Further reactions]
- beta-Alanine <=> 3-Oxopropanoate. beta-Alanine + 2-Oxoglutarate <=> 3-Oxopropanoate + L-Glutamate (R00908, EC 2.6.1.19). Catalysed by 4-aminobutyrate aminotransferase / (S)-3-amino-2-methylpropionate transaminase: 124410426.
- Carnosine => beta-Alanine + L-Histidine. Carnosine + H2O <=> beta-Alanine + L-Histidine (R01166, EC 3.4.13.18). Catalysed by cytosolic nonspecific dipeptidase: Cndp2 (124404772), 124406381.
- L-Aspartate => beta-Alanine. L-Aspartate <=> beta-Alanine + CO2 (R00489, EC 4.1.1.11, 4.1.1.15). Catalysed by glutamate decarboxylase: Gad1 (124409330); sulfinoalanine decarboxylase / aspartate 1-decarboxylase: black (124406662), 124413309, 124413756.
- Spermine => Spermidine + 3-Aminopropanal. Spermine + Oxygen + H2O <=> Spermidine + 3-Aminopropanal + Hydrogen peroxide (R09076, EC 1.5.3.16). Catalysed by spermine oxidase: 124405621, 124413677.
- 3-Aminopropanal => beta-Alanine. 3-Aminopropanal + NAD+ + H2O <=> beta-Alanine + NADH + H+ (R00904, EC 1.2.1.3, 1.2.1.5). Catalysed by aldehyde dehydrogenase (NAD+): 124406602, 124407418; aldehyde dehydrogenase (NAD(P)+): Aldh-III (124411021).
- 4-Aminobutyraldehyde => 4-Aminobutanoate. 4-Aminobutyraldehyde + NAD+ + H2O <=> 4-Aminobutanoate + NADH + H+ (R02549, EC 1.2.1.3). Catalysed by aldehyde dehydrogenase (NAD+): 124406602, 124407418.

[Compounds on the reference map, across all species]
Acetyl-CoA; L-Aspartate; Malonyl-CoA; beta-Alanine; Propanoyl-CoA; Uracil; L-Histidine; 3-Oxopropanoate; Spermidine; 4-Aminobutanoate; Malonate; Carnosine; 5,6-Dihydrouracil; 4-Aminobutyraldehyde; Spermine; Propynoate; Pantothenate; Propenoyl-CoA; 1,3-Diaminopropane; 3-Hydroxypropanoate; N-Acetyl-beta-alanine; beta-Alanyl-N(pi)-methyl-L-histidine; beta-Alanyl-CoA; 3-Ureidopropionate; D-4'-Phosphopantothenate; Quinolinate; beta-Alanyl-L-arginine; beta-Alanyl-L-lysine; 3-Aminopropanal; 3-Hydroxypropionyl-CoA; beta-Nitropropanoate; 3-Aminopropiononitrile

[Modules complete in this genome]
- Pyrimidine degradation, uracil => beta-alanine, thymine => 3-aminoisobutanoate (M00046)

[Related pathways]
- Fatty acid biosynthesis; Pyrimidine metabolism; Alanine, aspartate and glutamate metabolism; Arginine and proline metabolism; Propanoate metabolism; Pantothenate and CoA biosynthesis
